# Benzoate degradation - Thermoplasmatales archaeon BRNA1
KEGG pathway tar00362
Organism: Thermoplasmatales archaeon BRNA1 (Prokaryotes > Archaea > Thermoplasmatota > unclassified Thermoplasmatales)
Projected from a reference pathway through KEGG orthologs, so not all of it need apply to this organism.
Only part of this genome's gene assignments is listed here.
Class: Metabolism > Xenobiotics biodegradation and metabolism

Reactions:
  Acetoacetyl-CoA => Acetyl-CoA. 2 Acetyl-CoA <=> CoA + Acetoacetyl-CoA (R00238, EC 2.3.1.9). Catalysed by acetyl-CoA C-acetyltransferase: TALC_00595, TALC_01574.
